One subsystem of AGORA2 Paeniclostridium sordellii W2945, a genome-scale metabolic model of Paeniclostridium sordellii W2945, version 2.01: 4 reactions and 4 genes.
Reactions are grouped by the subsystem they have in other AGORA2 strains.

- L-arginine + Water => Ornithine + Urea in the cytoplasm. Arginase (EC 3.5.3.1), encoded by Paeniclostridium_sordellii_W2945__.RAST.CDS.111.
- Carbamoyl phosphate + Ornithine <=> L-citrulline + proton + hydrogenphosphate in the cytoplasm. ornithine carbamoyltransferase (EC 2.1.3.3), encoded by Paeniclostridium_sordellii_W2945__.RAST.CDS.405 or Paeniclostridium_sordellii_W2945__.RAST.CDS.1331.
- L-Glutamate 5-semialdehyde => 1-Pyrroline-5-carboxylate + Water + proton in the cytoplasm. L-Glutamate 5-Semialdehyde Dehydratase (Spontaneous), no gene assigned.
- S-Adenosylmethioninamine + Putrescine => 5-Methylthioadenosine + proton + Spermidine in the cytoplasm. Spermidine Synthase (EC 2.5.1.16), encoded by Paeniclostridium_sordellii_W2945__.RAST.CDS.414.

Subsystem: Urea cycle